D-gluconate degradation in Branchiostoma belcheri

Class: Carbohydrate acid metabolism. Proteins placed by automatic annotation (unreviewed entries).

Member: gluconokinase (EC 2.7.1.12). Genes: LOC109480743 (A0A6P4ZB49)
  D-gluconate + ATP = 6-phospho-D-gluconate + ADP + H(+) [RHEA:19433]
